Pathway: Glycerolipid metabolism - Ketogulonicigenium robustum
KEGG pathway kro00561
Organism: Ketogulonicigenium robustum (Prokaryotes > Bacteria > Alphaproteobacteria > Ketogulonicigenium)
Genes are placed on KEGG's reference pathway by orthology. The organism may not use every step.
Class: Metabolism > Lipid metabolism

Reactions
- sn-Glycerol 3-phosphate => 1-Acyl-sn-glycerol 3-phosphate. sn-Glycerol 3-phosphate + Acyl-CoA <=> 1-Acyl-sn-glycerol 3-phosphate + CoA (R00851, EC 2.3.1.15). Catalysed by glycerol-3-phosphate O-acyltransferase: plsB (BVG79_00362).
- 1-Acyl-sn-glycerol 3-phosphate => Phosphatidate. Phosphatidate + CoA <=> 1-Acyl-sn-glycerol 3-phosphate + Acyl-CoA (R02241, EC 2.3.1.51). Catalysed by 1-acyl-sn-glycerol-3-phosphate acyltransferase: plsC (BVG79_00401).
- UDP-glucose => UDP-6-sulfoquinovose. UDP-glucose + Sulfite <=> UDP-6-sulfoquinovose + H2O (R05775, EC 3.13.1.1). Catalysed by UDP-sulfoquinovose synthase: sqdB (BVG79_00513).
- Acyl phosphate + sn-Glycerol 3-phosphate => 1-Acyl-sn-glycerol 3-phosphate. Acyl phosphate + sn-Glycerol 3-phosphate <=> 1-Acyl-sn-glycerol 3-phosphate + Orthophosphate (R12241, EC 2.3.1.275). Catalysed by acyl phosphate:glycerol-3-phosphate acyltransferase: plsY (BVG79_00394).
- Digalactosyl-diacylglycerol => 1,2-Diacyl-3-beta-D-galactosyl-sn-glycerol. Digalactosyl-diacylglycerol + H2O <=> 1,2-Diacyl-3-beta-D-galactosyl-sn-glycerol + D-Galactose (R04470, EC 3.2.1.22). Catalysed by alpha-galactosidase: melA (BVG79_00468).
- D-Glyceraldehyde <=> D-Glycerate. D-Glyceraldehyde + NAD+ + H2O <=> D-Glycerate + NADH + H+ (R01752, EC 1.2.1.3). Catalysed by aldehyde dehydrogenase (NAD+): BVG79_01997, BVG79_02045.
- D-Glycerate => 2-Phospho-D-glycerate. D-Glycerate + ATP <=> 2-Phospho-D-glycerate + ADP (R08572, EC 2.7.1.165). Catalysed by glycerate 2-kinase: ttuD (BVG79_01264).
- Acyl-[acyl-carrier protein] => Acyl phosphate. Acyl-[acyl-carrier protein] + Orthophosphate <=> Acyl phosphate + Acyl-carrier protein (R12240, EC 2.3.1.274). Catalysed by phosphate acyltransferase: plsX (BVG79_01193).

Other genes on the map
- ugcG (BVG79_01344): Ceramide glucosyltransferase [K29114; EC 2.4.1.-]
